Organism: Chryseobacterium populi. Proteins placed by automatic annotation (unreviewed entries).

Other members. Genes: efp (PMI13_00823, J2KPD9)

Pathway: polypeptide chain elongation (protein biosynthesis) in Chryseobacterium populi.
